Peptidyl-diphthamide biosynthesis in Cutaneotrichosporon oleaginosum

Class: Protein modification. Proteins placed by automatic annotation (unreviewed entries).

Member: 2-(3-amino-3-carboxypropyl)histidine synthase (EC 2.5.1.108). Genes: CC85DRAFT_241647 (A0A0J0XV18)
  L-histidyl-[translation elongation factor 2] + S-adenosyl-L-methionine = 2-[(3S)-amino-3-carboxypropyl]-L-histidyl-[translation elongation factor 2] + S-methyl-5'-thioadenosine + H(+) [RHEA:36783]
Member: diphthine methyl ester synthase (EC 2.1.1.314). Genes: CC85DRAFT_289404 (A0A0J0XBV3)
  2-[(3S)-amino-3-carboxypropyl]-L-histidyl-[translation elongation factor 2] + 4 S-adenosyl-L-methionine = diphthine methyl ester-[translation elongation factor 2] + 4 S-adenosyl-L-homocysteine + 3 H(+) [RHEA:42652]
Member. Genes: CC85DRAFT_233761 (A0A0J0XWH1)
  2 [3Fe-4S](0)-[protein] + 2 Fe(2+)-[Dph3] + NADH = 2 [4Fe-4S](1+)-[protein] + 2 [Dph3] + NAD(+) + H(+) [RHEA:71239]
  [3Fe-4S](1+)-[protein] + Fe(2+)-[Dph3] = [3Fe-4S](0)-[protein] + Fe(3+)-[Dph3] [RHEA:71235]
Other members. Genes: CC85DRAFT_286235 (A0A0J0XKU1), CC85DRAFT_282947 (A0A0J0XVG1)
